Organism: Paroceanicella profunda D4M1, genome GCF_005887635.2 (Alphaproteobacteria); 21 of 21 orthologous groups of one pathway present.

- RpsA, Ribosomal protein S1 (COG0539): FDP22_RS07140 (WP_138572366.1, 562 aa)
- RpsB, Ribosomal protein S2 (COG0052): FDP22_RS13635 (WP_138574459.1, 257 aa)
- RpsC, Ribosomal protein S3 (COG0092): FDP22_RS01680 (WP_138579184.1, 234 aa)
- RpsD, Ribosomal protein S4 or related protein (COG0522): FDP22_RS17605 (WP_138575924.1, 206 aa)
- RpsE, Ribosomal protein S5 (COG0098): FDP22_RS01625 (WP_138579200.1, 187 aa)
- RpsF, Ribosomal protein S6 (COG0360): FDP22_RS15655 (WP_138575079.1, 128 aa)
- RpsG, Ribosomal protein S7 (COG0049): FDP22_RS01730 (WP_138579506.1, 156 aa)
- RpsH, Ribosomal protein S8 (COG0096): FDP22_RS01640 (WP_170317550.1, 132 aa)
- RpsI, Ribosomal protein S9 (COG0103): FDP22_RS10875 (WP_138572867.1, 161 aa)
- RpsJ, Ribosomal protein S10 (COG0051): FDP22_RS01715 (WP_118133819.1, 102 aa)
- RpsK, Ribosomal protein S11 (COG0100): FDP22_RS01595 (WP_138579212.1, 130 aa)
- RpsL, Ribosomal protein S12 (COG0048): FDP22_RS01735 (WP_118133827.1, 123 aa)
- RpsM, Ribosomal protein S13 (COG0099): FDP22_RS01600 (WP_138579210.1, 122 aa)
- RpsN, Ribosomal protein S14 (COG0199): FDP22_RS01645 (WP_138579194.1, 101 aa)
- RpsO, Ribosomal protein S15P/S13E (COG0184): FDP22_RS04595 (WP_138575781.1, 89 aa)
- RpsP, Ribosomal protein S16 (COG0228): FDP22_RS03725 (WP_138577386.1, 124 aa)
- RpsQ, Ribosomal protein S17 (COG0186): FDP22_RS01665 (WP_138579188.1, 78 aa)
- RpsR, Ribosomal protein S18 (COG0238): FDP22_RS15660 (WP_118134872.1, 75 aa)
- RpsS, Ribosomal protein S19 (COG0185): FDP22_RS01690 (WP_118133809.1, 92 aa)
- RpsT, Ribosomal protein S20 (COG0268): FDP22_RS18010 (WP_138575849.1, 87 aa)
- RpsU, Ribosomal protein S21 (COG0828): FDP22_RS09425 (WP_118136025.1, 68 aa)

Pathway or system: Ribosome 30S subunit.
